L-phenylalanine biosynthesis in Nannizzia gypsea CBS 118893

Class: Amino-acid biosynthesis. Proteins placed by automatic annotation (unreviewed entries).

Sub-pathway: phenylpyruvate from prephenate
Step 1 of 1: prephenate dehydratase (EC 4.2.1.51). Genes: MGYG_04120 (E4UUZ9)
  prephenate + H(+) = 3-phenylpyruvate + CO2 + H2O [RHEA:21648]
